Organism: Geovibrio thiophilus. Proteins placed by automatic annotation (unreviewed entries).

Sub-pathway: L-histidine from 5-phospho-alpha-D-ribose 1-diphosphate
Step 1 of 9: ATP phosphoribosyltransferase (EC 2.4.2.17). Genes: hisG (EP073_11670, A0A410K0R5)
  1-(5-phospho-beta-D-ribosyl)-ATP + diphosphate = 5-phospho-alpha-D-ribose 1-diphosphate + ATP [RHEA:18473]
Step 2 of 9: phosphoribosyl-ATP diphosphatase (EC 3.6.1.31). Genes: hisE (EP073_13765, A0A410K289)
  1-(5-phospho-beta-D-ribosyl)-ATP + H2O = 1-(5-phospho-beta-D-ribosyl)-5'-AMP + diphosphate + H(+) [RHEA:22828]
Step 3 of 9: phosphoribosyl-AMP cyclohydrolase (EC 3.5.4.19); phosphoribosyl-ATP diphosphatase (EC 3.6.1.31). Genes: hisI (EP073_02860, A0A3R5UWR4)
  1-(5-phospho-beta-D-ribosyl)-5'-AMP + H2O = 1-(5-phospho-beta-D-ribosyl)-5-[(5-phospho-beta-D-ribosylamino)methylideneamino]imidazole-4-carboxamide [RHEA:20049]
  1-(5-phospho-beta-D-ribosyl)-ATP + H2O = 1-(5-phospho-beta-D-ribosyl)-5'-AMP + diphosphate + H(+) [RHEA:22828]
Step 4 of 9: 1-(5-phosphoribosyl)-5-[(5-phosphoribosylamino)methylideneamino]imidazole-4-carboxamide isomerase (EC 5.3.1.16). Genes: hisA (EP073_00625, A0A410JUU5)
  1-(5-phospho-beta-D-ribosyl)-5-[(5-phospho-beta-D-ribosylamino)methylideneamino]imidazole-4-carboxamide = 5-[(5-phospho-1-deoxy-D-ribulos-1-ylimino)methylamino]-1-(5-phospho-beta-D-ribosyl)imidazole-4-carboxamide [RHEA:15469]
Step 5 of 9: imidazole glycerol-phosphate synthase (EC 4.3.2.10). Genes: hisF (EP073_13760, A0A410K1Y8)
  5-[(5-phospho-1-deoxy-D-ribulos-1-ylimino)methylamino]-1-(5-phospho-beta-D-ribosyl)imidazole-4-carboxamide + L-glutamine = D-erythro-1-(imidazol-4-yl)glycerol 3-phosphate + 5-amino-1-(5-phospho-beta-D-ribosyl)imidazole-4-carboxamide + L-glutamate + H(+) [RHEA:24793]
Step 5 of 9: imidazole glycerol-phosphate synthase (EC 4.3.2.10); glutaminase (EC 3.5.1.2). Genes: hisH (EP073_00630, A0A410JUR2)
  5-[(5-phospho-1-deoxy-D-ribulos-1-ylimino)methylamino]-1-(5-phospho-beta-D-ribosyl)imidazole-4-carboxamide + L-glutamine = D-erythro-1-(imidazol-4-yl)glycerol 3-phosphate + 5-amino-1-(5-phospho-beta-D-ribosyl)imidazole-4-carboxamide + L-glutamate + H(+) [RHEA:24793]
  L-glutamine + H2O = L-glutamate + NH4(+) [RHEA:15889]
Step 6 of 9: imidazoleglycerol-phosphate dehydratase (EC 4.2.1.19). Genes: hisB (EP073_00635, A0A3R5UTC5)
  D-erythro-1-(imidazol-4-yl)glycerol 3-phosphate = 3-(imidazol-4-yl)-2-oxopropyl phosphate + H2O [RHEA:11040]
Step 7 of 9: histidinol-phosphate transaminase (EC 2.6.1.9). Genes: hisC (EP073_13075, A0A410K1H9)
  L-histidinol phosphate + 2-oxoglutarate = 3-(imidazol-4-yl)-2-oxopropyl phosphate + L-glutamate [RHEA:23744]
Step 9 of 9: histidinol dehydrogenase (EC 1.1.1.23). Genes: hisD (EP073_02010, A0A3R5UWG8)
  L-histidinol + 2 NAD(+) + H2O = L-histidine + 2 NADH + 3 H(+) [RHEA:20641]

Not placed at a step:
Other members. Genes: hisZ (EP073_01545, A0A3R5UTJ9)

Pathway: L-histidine biosynthesis (amino-acid biosynthesis) in Geovibrio thiophilus.
